# Homologous recombination - Staphylococcus hsinchuensis
KEGG pathway shsi03440
Organism: Staphylococcus hsinchuensis (Prokaryotes > Bacteria > Bacilli > Staphylococcus)
Derived from the reference map by orthology, which does not show that the pathway is active here.
Only part of this genome's gene assignments is listed here.
Class: Genetic Information Processing > Replication and repair

[Genes]
* pnp (QQM35_07665): polyribonucleotide nucleotidyltransferase [K00962; EC 2.7.7.8]
* dnaB (QQM35_03160): replicative DNA helicase [K02314; EC 5.6.2.3]
* dnaG (QQM35_08940): DNA primase [K02316; EC 2.7.7.101]
* polA (QQM35_09575): DNA polymerase I [K02335; EC 2.7.7.7]
* dnaN (QQM35_03230): DNA polymerase III subunit beta [K02338; EC 2.7.7.7]
* holA (QQM35_09060): DNA polymerase III subunit delta [K02340; EC 2.7.7.7]
* dnaX (QQM35_03870): DNA polymerase III subunit gamma/tau [K02343; EC 2.7.7.7]
* sbcC (QQM35_07980): DNA repair protein SbcC/Rad50 [K03546]
* sbcD (QQM35_07975): DNA repair protein SbcD/Mre11 [K03547]
* ruvA (QQM35_09335): Holliday junction branch migration protein RuvA [K03550]
* ruvB (QQM35_09330): holliday junction DNA helicase RuvB [K03551; EC 5.6.2.4]
* recA (QQM35_07720): recombination protein RecA [K03553]
* recX (QQM35_10530): regulatory protein [K03565]
* recO (QQM35_08960): DNA repair protein RecO (recombination protein O) [K03584]
* recF (QQM35_03220): DNA replication and repair protein RecF [K03629]
* recN (QQM35_08730): DNA repair protein RecN (Recombination protein N) [K03631]
* recG (QQM35_07415): ATP-dependent DNA helicase RecG [K03655; EC 5.6.2.4]
* pcrA (QQM35_10680): ATP-dependent DNA helicase UvrD/PcrA/SRS2 [K03657; EC 5.6.2.4]
* recU (QQM35_08440): recombination protein U [K03700]
* priA (QQM35_07325): primosomal protein N' (replication factor Y) (superfamily II helicase) [K04066; EC 5.6.2.4]
* recJ (QQM35_09305): single-stranded-DNA-specific exonuclease [K07462; EC 3.1.-.-]
* dnaI (QQM35_09545): primosomal protein DnaI [K11144]
* addA (QQM35_06280): ATP-dependent helicase/nuclease subunit A [K16898; EC 5.6.2.4, 3.1.-.-]
* addB (QQM35_06275): ATP-dependent helicase/nuclease subunit B [K16899; EC 5.6.2.4, 3.1.-.-]
